A KEGG organism pathway
Organism: Roseivirga spongicola (Prokaryotes > Bacteria > Bacteroidota > Roseivirga)
Derived from the reference map by orthology, which does not show that the pathway is active here.

[Reaction sequence 1 (genes listed for only part of it)]
(1) GTP => 2,5-Diamino-6-(5-phospho-D-ribosylamino)pyrimidin-4(3H)-one. GTP + 4 H2O <=> Formate + 2,5-Diamino-6-(5-phospho-D-ribosylamino)pyrimidin-4(3H)-one + 2 Orthophosphate (R00425, EC 3.5.4.25). Catalysed by 3,4-dihydroxy 2-butanone 4-phosphate synthase / GTP cyclohydrolase II: ribB (T7867_12275).
(2) 2,5-Diamino-6-(5-phospho-D-ribosylamino)pyrimidin-4(3H)-one => 5-Amino-6-(5'-phosphoribosylamino)uracil. 2,5-Diamino-6-(5-phospho-D-ribosylamino)pyrimidin-4(3H)-one + H2O <=> 5-Amino-6-(5'-phosphoribosylamino)uracil + Ammonia (R03459, EC 3.5.4.26). Catalysed by diaminohydroxyphosphoribosylaminopyrimidine deaminase / 5-amino-6-(5-phosphoribosylamino)uracil reductase: ribD (T7867_02975).
(3) 5-Amino-6-(5'-phosphoribosylamino)uracil => 5-Amino-6-(5'-phospho-D-ribitylamino)uracil. 5-Amino-6-(5'-phospho-D-ribitylamino)uracil + NADP+ <=> 5-Amino-6-(5'-phosphoribosylamino)uracil + NADPH + H+ (R03458, EC 1.1.1.193). Catalysed by diaminohydroxyphosphoribosylaminopyrimidine deaminase / 5-amino-6-(5-phosphoribosylamino)uracil reductase: ribD.
(4) 5-Amino-6-(5'-phospho-D-ribitylamino)uracil => 5-Amino-6-(1-D-ribitylamino)uracil. Reaction R07280. No gene is listed for this step.
(5) New starting compound: D-Ribulose 5-phosphate => L-3,4-Dihydroxybutan-2-one 4-phosphate. D-Ribulose 5-phosphate <=> L-3,4-Dihydroxybutan-2-one 4-phosphate + Formate (R07281, EC 4.1.99.12). Catalysed by 3,4-dihydroxy 2-butanone 4-phosphate synthase / GTP cyclohydrolase II: ribB.
(6) 5-Amino-6-(1-D-ribitylamino)uracil + L-3,4-Dihydroxybutan-2-one 4-phosphate => 6,7-Dimethyl-8-(D-ribityl)lumazine. 5-Amino-6-(1-D-ribitylamino)uracil + L-3,4-Dihydroxybutan-2-one 4-phosphate <=> 6,7-Dimethyl-8-(D-ribityl)lumazine + 2 H2O + Orthophosphate (R04457, EC 2.5.1.78). Catalysed by 6,7-dimethyl-8-ribityllumazine synthase: ribH (T7867_04695).
(7) 6,7-Dimethyl-8-(D-ribityl)lumazine => Riboflavin. 2 6,7-Dimethyl-8-(D-ribityl)lumazine <=> Riboflavin + 5-Amino-6-(1-D-ribitylamino)uracil (R00066, EC 2.5.1.9). Catalysed by riboflavin synthase: T7867_16085.
(8) Riboflavin => FMN. ATP + Riboflavin <=> ADP + FMN (R00549, EC 2.7.1.26). Catalysed by riboflavin kinase / FMN adenylyltransferase: T7867_17605.
(9) FMN => FAD. ATP + FMN <=> Diphosphate + FAD (R00161, EC 2.7.7.2). Catalysed by riboflavin kinase / FMN adenylyltransferase: T7867_17605.

[Further reactions]
* Prenol => Dimethylallyl phosphate. Prenol + ATP <=> Dimethylallyl phosphate + ADP (R12897, EC 2.7.1.-). Catalysed by hydroxyethylthiazole kinase: thiM (T7867_14895).

The pathway described above: Riboflavin metabolism - Roseivirga spongicola
KEGG pathway rsr00740
Class: Metabolism > Metabolism of cofactors and vitamins
